A KEGG organism pathway
Organism: Paenimyroides aestuarii (Prokaryotes > Bacteria > Bacteroidota > Paenimyroides)
Genes are placed on KEGG's reference pathway by orthology. The organism may not use every step.

[Reactions]
* Trinitrotoluene => 4-Hydroxylamino-2,6-dinitrotoluene. Trinitrotoluene + 2 NADPH + 2 H+ <=> 4-Hydroxylamino-2,6-dinitrotoluene + 2 NADP+ + H2O (R08014, EC 1.-.-.-). Catalysed by nitroreductase / dihydropteridine reductase: nfsB (NPX36_04480).
* Trinitrotoluene => 4-Hydroxylamino-2,6-dinitrotoluene. Trinitrotoluene + 2 NADH + 2 H+ <=> 4-Hydroxylamino-2,6-dinitrotoluene + 2 NAD+ + H2O (R08017, EC 1.-.-.-). Catalysed by nitroreductase / dihydropteridine reductase: nfsB.
* Trinitrotoluene => 2-Hydroxylamino-4,6-dinitrotoluene. Trinitrotoluene + 2 NADH + 2 H+ <=> 2-Hydroxylamino-4,6-dinitrotoluene + 2 NAD+ + H2O (R08042, EC 1.-.-.-). Catalysed by nitroreductase / dihydropteridine reductase: nfsB.

Name of this pathway: Nitrotoluene degradation - Paenimyroides aestuarii
KEGG pathway paae00633
Class: Metabolism > Xenobiotics biodegradation and metabolism
